Acetoin degradation in Virgibacillus profundi

Class: Ketone degradation. Proteins placed by automatic annotation (unreviewed entries).

Other members. Genes: CIL05_06605 (A0A2A2IDQ0)
